Organism: Ciona intestinalis. Proteins placed by automatic annotation (unreviewed entries).

Sub-pathway: acetoacetate from (S)-3-hydroxy-3-methylglutaryl-CoA
Step 1 of 1: hydroxymethylglutaryl-CoA lyase (EC 4.1.3.4). Genes: ENSCING00000005605.3 (F7BBT8)
  (3S)-3-hydroxy-3-methylglutaryl-CoA = acetoacetate + acetyl-CoA [RHEA:24404]

Pathway: (S)-3-hydroxy-3-methylglutaryl-CoA degradation (metabolic intermediate metabolism) in Ciona intestinalis.
